PGSC0003DMG400006211 targets
Solanum tuberosum, PlantRegMap

Method: promoter scan with the factor's binding motif, no further support

Genes with the motif in their promoter (350):
PGSC0003DMG400000096 PGSC0003DMG400000159 PGSC0003DMG400000247 PGSC0003DMG400000282 PGSC0003DMG400000360 PGSC0003DMG400000489 PGSC0003DMG400000496 PGSC0003DMG400000574 PGSC0003DMG400000929 PGSC0003DMG400001052 PGSC0003DMG400001211 PGSC0003DMG400001375 PGSC0003DMG400001382 PGSC0003DMG400001502 PGSC0003DMG400001549 PGSC0003DMG400001556 PGSC0003DMG400001574 PGSC0003DMG400001761 PGSC0003DMG400001855 PGSC0003DMG400001865 PGSC0003DMG400001896 PGSC0003DMG400002246 PGSC0003DMG400002271 PGSC0003DMG400002383 PGSC0003DMG400002529
PGSC0003DMG400002539 PGSC0003DMG400002626 PGSC0003DMG400002637 PGSC0003DMG400002638 PGSC0003DMG400002740 PGSC0003DMG400002777 PGSC0003DMG400002820 PGSC0003DMG400002913 PGSC0003DMG400002951 PGSC0003DMG400002987 PGSC0003DMG400003053 PGSC0003DMG400003198 PGSC0003DMG400003339 PGSC0003DMG400003415 PGSC0003DMG400003850 PGSC0003DMG400003954 PGSC0003DMG400004062 PGSC0003DMG400004072 PGSC0003DMG400004083 PGSC0003DMG400004146 PGSC0003DMG400004162 PGSC0003DMG400004169 PGSC0003DMG400004172 PGSC0003DMG400004527 PGSC0003DMG400004571
PGSC0003DMG400004769 PGSC0003DMG400004891 PGSC0003DMG400004925 PGSC0003DMG400005216 PGSC0003DMG400005756 PGSC0003DMG400005819 PGSC0003DMG400005891 PGSC0003DMG400005892 PGSC0003DMG400006045 PGSC0003DMG400006096 PGSC0003DMG400006247 PGSC0003DMG400006388 PGSC0003DMG400006516 PGSC0003DMG400006722 PGSC0003DMG400006784 PGSC0003DMG400006834 PGSC0003DMG400006859 PGSC0003DMG400006959 PGSC0003DMG400007006 PGSC0003DMG400007039 PGSC0003DMG400007060 PGSC0003DMG400007162 PGSC0003DMG400007295 PGSC0003DMG400007358 PGSC0003DMG400007424
PGSC0003DMG400007488 PGSC0003DMG400007624 PGSC0003DMG400007738 PGSC0003DMG400007976 PGSC0003DMG400007994 PGSC0003DMG400008030 PGSC0003DMG400008201 PGSC0003DMG400008408 PGSC0003DMG400008502 PGSC0003DMG400008571 PGSC0003DMG400008572 PGSC0003DMG400008690 PGSC0003DMG400008833 PGSC0003DMG400008930 PGSC0003DMG400009104 PGSC0003DMG400009166 PGSC0003DMG400009247 PGSC0003DMG400009448 PGSC0003DMG400009540 PGSC0003DMG400009701 PGSC0003DMG400009907 PGSC0003DMG400010051 PGSC0003DMG400010058 PGSC0003DMG400010135 PGSC0003DMG400010172
PGSC0003DMG400010204 PGSC0003DMG400010302 PGSC0003DMG400010544 PGSC0003DMG400010642 PGSC0003DMG400011057 PGSC0003DMG400011396 PGSC0003DMG400011508 PGSC0003DMG400011731 PGSC0003DMG400011792 PGSC0003DMG400011816 PGSC0003DMG400011829 PGSC0003DMG400012013 PGSC0003DMG400012175 PGSC0003DMG400012254 PGSC0003DMG400012747 PGSC0003DMG400012836 PGSC0003DMG400012917 PGSC0003DMG400013379 PGSC0003DMG400013441 PGSC0003DMG400013768 PGSC0003DMG400013859 PGSC0003DMG400013900 PGSC0003DMG400014166 PGSC0003DMG400014214 PGSC0003DMG400014216
PGSC0003DMG400014430 PGSC0003DMG400014467 PGSC0003DMG400014569 PGSC0003DMG400014596 PGSC0003DMG400014737 PGSC0003DMG400014973 PGSC0003DMG400015169 PGSC0003DMG400015236 PGSC0003DMG400015347 PGSC0003DMG400015360 PGSC0003DMG400015639 PGSC0003DMG400015964 PGSC0003DMG400016159 PGSC0003DMG400016165 PGSC0003DMG400016187 PGSC0003DMG400016217 PGSC0003DMG400016287 PGSC0003DMG400016419 PGSC0003DMG400016440 PGSC0003DMG400016497 PGSC0003DMG400016504 PGSC0003DMG400016526 PGSC0003DMG400016663 PGSC0003DMG400016932 PGSC0003DMG400017007
PGSC0003DMG400017227 PGSC0003DMG400017238 PGSC0003DMG400017261 PGSC0003DMG400017338 PGSC0003DMG400017420 PGSC0003DMG400017491 PGSC0003DMG400017662 PGSC0003DMG400017726 PGSC0003DMG400017883 PGSC0003DMG400017914 PGSC0003DMG400017930 PGSC0003DMG400018127 PGSC0003DMG400018305 PGSC0003DMG400018401 PGSC0003DMG400018498 PGSC0003DMG400018549 PGSC0003DMG400019193 PGSC0003DMG400019307 PGSC0003DMG400019337 PGSC0003DMG400019544 PGSC0003DMG400019730 PGSC0003DMG400020130 PGSC0003DMG400020166 PGSC0003DMG400020167 PGSC0003DMG400020193
PGSC0003DMG400020322 PGSC0003DMG400020422 PGSC0003DMG400021118 PGSC0003DMG400021156 PGSC0003DMG400021272 PGSC0003DMG400021282 PGSC0003DMG400021319 PGSC0003DMG400021322 PGSC0003DMG400021344 PGSC0003DMG400021378 PGSC0003DMG400021558 PGSC0003DMG400022116 PGSC0003DMG400022345 PGSC0003DMG400022357 PGSC0003DMG400022789 PGSC0003DMG400022975 PGSC0003DMG400023536 PGSC0003DMG400023593 PGSC0003DMG400023657 PGSC0003DMG400024187 PGSC0003DMG400024216 PGSC0003DMG400024220 PGSC0003DMG400024267 PGSC0003DMG400024852 PGSC0003DMG400025052
PGSC0003DMG400025131 PGSC0003DMG400025258 PGSC0003DMG400025411 PGSC0003DMG400025632 PGSC0003DMG400025731 PGSC0003DMG400025741 PGSC0003DMG400025747 PGSC0003DMG400025789 PGSC0003DMG400025837 PGSC0003DMG400025957 PGSC0003DMG400026229 PGSC0003DMG400026546 PGSC0003DMG400026568 PGSC0003DMG400026655 PGSC0003DMG400026730 PGSC0003DMG400026778 PGSC0003DMG400027006 PGSC0003DMG400027135 PGSC0003DMG400027150 PGSC0003DMG400027194 PGSC0003DMG400027360 PGSC0003DMG400027376 PGSC0003DMG400027414 PGSC0003DMG400027475 PGSC0003DMG400027494
PGSC0003DMG400027507 PGSC0003DMG400027764 PGSC0003DMG400027784 PGSC0003DMG400027797 PGSC0003DMG400027912 PGSC0003DMG400028011 PGSC0003DMG400028105 PGSC0003DMG400028275 PGSC0003DMG400028395 PGSC0003DMG400028675 PGSC0003DMG400028767 PGSC0003DMG400028816 PGSC0003DMG400028953 PGSC0003DMG400029628 PGSC0003DMG400029684 PGSC0003DMG400029894 PGSC0003DMG400030198 PGSC0003DMG400030234 PGSC0003DMG400030257 PGSC0003DMG400030262 PGSC0003DMG400030327 PGSC0003DMG400030448 PGSC0003DMG400030472 PGSC0003DMG400030543 PGSC0003DMG400030561
PGSC0003DMG400030609 PGSC0003DMG400030646 PGSC0003DMG400030819 PGSC0003DMG400030840 PGSC0003DMG400030911 PGSC0003DMG400031102 PGSC0003DMG400031345 PGSC0003DMG400031798 PGSC0003DMG400031815 PGSC0003DMG400031863 PGSC0003DMG400032149 PGSC0003DMG400032494 PGSC0003DMG400033171 PGSC0003DMG400033349 PGSC0003DMG400033614 PGSC0003DMG400033911 PGSC0003DMG400034673 PGSC0003DMG400034844 PGSC0003DMG400035067 PGSC0003DMG400035172 PGSC0003DMG400035185 PGSC0003DMG400035227 PGSC0003DMG400035263 PGSC0003DMG400035473 PGSC0003DMG400035900
PGSC0003DMG400036326 PGSC0003DMG400036381 PGSC0003DMG400039362 PGSC0003DMG400039726 PGSC0003DMG400039861 PGSC0003DMG400039928 PGSC0003DMG400040357 PGSC0003DMG400040405 PGSC0003DMG400040434 PGSC0003DMG400040588 PGSC0003DMG400040811 PGSC0003DMG400040997 PGSC0003DMG400041171 PGSC0003DMG400041687 PGSC0003DMG400041701 PGSC0003DMG400041851 PGSC0003DMG400041911 PGSC0003DMG400042121 PGSC0003DMG400042285 PGSC0003DMG400042955 PGSC0003DMG400043020 PGSC0003DMG400043823 PGSC0003DMG400043908 PGSC0003DMG400044470 PGSC0003DMG400045228
PGSC0003DMG400045547 PGSC0003DMG400045640 PGSC0003DMG400045652 PGSC0003DMG400046024 PGSC0003DMG400046135 PGSC0003DMG400047186 PGSC0003DMG400047238 PGSC0003DMG400047267 PGSC0003DMG401000019 PGSC0003DMG401001493 PGSC0003DMG401002888 PGSC0003DMG401003169 PGSC0003DMG401004779 PGSC0003DMG401005640 PGSC0003DMG401009228 PGSC0003DMG401009490 PGSC0003DMG401011204 PGSC0003DMG401011556 PGSC0003DMG401011679 PGSC0003DMG401013152 PGSC0003DMG401013613 PGSC0003DMG401017733 PGSC0003DMG401019682 PGSC0003DMG401022530 PGSC0003DMG401023438
PGSC0003DMG401023448 PGSC0003DMG401025557 PGSC0003DMG401026923 PGSC0003DMG401030700 PGSC0003DMG401031484 PGSC0003DMG402002538 PGSC0003DMG402003815 PGSC0003DMG402003893 PGSC0003DMG402008678 PGSC0003DMG402008903 PGSC0003DMG402010480 PGSC0003DMG402014350 PGSC0003DMG402015315 PGSC0003DMG402016407 PGSC0003DMG402019187 PGSC0003DMG402021239 PGSC0003DMG402021671 PGSC0003DMG402028532 PGSC0003DMG402028822 PGSC0003DMG402029142 PGSC0003DMG402030312 PGSC0003DMG402031076 PGSC0003DMG403025788 SPS THF1
